# Cellular respiration > oxidative phosphorylation > NADH dehydrogenase complex > non-core modules > component P1

Organism: Digitaria exilis
Source: MapMan bin assignment (PLAZA 5.0)

Genes assigned to this bin (2):
- Dexi2A01G0006720
- Dexi9A01G0013020

Identifier: 2.4.1.4.8
Parent bin: Cellular respiration > oxidative phosphorylation > NADH dehydrogenase complex > non-core modules
